Siroheme biosynthesis in Streptomyces lonarensis

Class: Porphyrin-containing compound metabolism. Proteins placed by automatic annotation (unreviewed entries).

Sub-pathway: sirohydrochlorin from precorrin-2
Step 1 of 1: precorrin-2 dehydrogenase (EC 1.3.1.76). Genes: cobA (HCN56_08115, A0A7X6CZQ3)
  precorrin-2 + NAD(+) = sirohydrochlorin + NADH + 2 H(+) [RHEA:15613]
